Hunger and satiety
Sus scrofa pathway, WikiPathways WP5445
This pathway was inferred from Homo sapiens pathway WP5445.gpml (WP5445_r140918) with a 81.0% conversion rate.
Classified as: enterocyte; fat cell; ghrelin system pathway; stomach neuroendocrine cell; type L enteroendocrine cell; neuron; signaling pathway; melanocortin system pathway; ghrelin secreting cell

Effect of gut hormones on brain signaling that controls food intake.  Based on Figure 1 in https://www.ncbi.nlm.nih.gov/pmc/articles/PMC9959457/.

Steps of the pathway:
- PYY -| (NPY, AGRP)
- PYY stimulates POMC
- (NPY, AGRP) -| MC4R
- (NPY, AGRP) -| POMC
- MC4R -> Homeostatic regulation of feeding
- POMC stimulates MC4R
- LEP -| (NPY, AGRP)
- LEP stimulates POMC
- LEP drives transcription or translation of LEP
- GCG -| (NPY, AGRP)
- GCG stimulates POMC
- GCG drives transcription or translation of GLP-1
- GLP-1 -| (NPY, AGRP)
- GLP-1 stimulates POMC
- GHRL stimulates (NPY, AGRP)
- GHRL drives transcription or translation of Ghrelin
- Ghrelin stimulates (NPY, AGRP)

Also drawn, without a connecting line: Q444192; Q164386; Satiety; Hunger; Q253246; Stomach; Adipose; Intestine

Gene products (8): LEP, MC4R, POMC, NPY, AGRP, GHRL, GCG, PYY

Linked pathways: GLP-1 secretion
Diagram labels: Hypothalamus; Paraventricular nucleus (PVN); Arcuate nucleus (ARC)
Notes on components:
- Q164386: Arcuate nucleus (ARC)
- Q444192: Arcuate nucleus (ARC)
- Q253246: Arcuate nucleus (ARC)
References:
- Roh, Eon et al. (2023) Hormonal Gut-Brain Signaling for the Treatment of Obesity International Journal of Molecular Sciences. PMID 36834794